stachyose biosynthesis

Organism: Nelumbo nucifera
Source: SacredlotusCyc enzyme list, placed on PMN pathways by enzyme name (computationally predicted pathway/genome database)

Reaction steps:
1. UDP-α-D-galactose + myo-inositol => H+ + galactinol + UDP (EC 2.4.1.123; 2.4.1.123-RXN)
   no enzyme is linked to this step in the database
2. galactinol + sucrose => myo-inositol + raffinose (EC 2.4.1.82; 2.4.1.82-RXN)
   enzyme: raffinose synthase, encoded by LOC104593035, LOC104612986, LOC104591964, LOC104597400, LOC104608290, LOC104591965, LOC104586132
3. galactinol + raffinose => myo-inositol + stachyose (EC 2.4.1.67; 2.4.1.67-RXN)
   no enzyme is linked to this step in the database

Genes (7): LOC104593035, LOC104612986, LOC104591964, LOC104597400, LOC104608290, LOC104591965, LOC104586132

Identifier: PWY-5337
Synonyms: raffinose biosynthesis
Pathway class: Oligosaccharide Biosynthesis
Evidence in the reference record: experimental
References: PMID 10334866, 11115877, 11846875, 15474032

Summary (from the reference record of this pathway):
General Information: Stachyose and raffinose are two members of the so-called 'raffinose series' of sucrosyl oligosaccharides (also known as raffinose family oligosaccharides, RFOs). Sucrosyl oligosaccharides represent a large portion of primary oligosaccharides in plants (defined as oligosaccharides synthesized by the action of a glycosyl transferase that mediates the transfer of a glycopyranosyl residue to either the glucopyranosyl or fructofuranosyl moiety of sucrose. They are differentiated from secondary oligosaccharides which are generated by the hydrolysis of higher oligosaccharides, polysaccharides or heterosides. For review, see ). Members of the raffinose series occur at least in traces in each plant family; it is one of the most widespread sucrosyl oligosaccharide series in flowering plants and might even be ubiquitous (see for review). This series comprises raffinose, stachyose, verbascose,ajugose (see also ajugose biosynthesis I (galactinol-dependent)) as well as several other compounds with a higher degree of polymerization (DP; the highest is a nonasaccharide; none of these higher-DP oligosaccharides in the series have not yet been named). The sugars of this series consist of α1,6-linked chains of D-galactose attached to the 6-glucosyl position of sucrose. They are synthesized in leaves, roots and tubers. Raffinose is usually found in all parts of the plants including seeds, unless another sucrosyl oligosaccharide series prevails. Stachyose is often the main oligosaccharide in storage organs although variations occur between species. Functionally, these soluble carbohydrates are used for carbon transport and storage by the plant, although they have also been reported as possibly acting as protective agents during maturation of drying seeds and during cold stress [PMID 12223781, 11115899]. Sugars of this series have long been considered as undesirable non-digestible factors that promote flatulence. Recently, however, it has been suggested that they might have beneficial effects on the gut microflora. Moreover, they have been suggested for non-food applications (organ preservation) [PMID 11308150]. Enzymes of the pathway: The first step of the biosynthesis starts with the formation of the unusual galactosyl donor galactinol. The enzyme allowing the formation of this compound is galactinol synthase, which catalyzes the transfer of a galactosyl residue from UDP-galactose onto myo-inositol [UDP-galactose:myo-inositol (1-α-D) galactosyltransferase]. Several enzymes with this activity have been characterized and purified. The only known function of galactinol is in the biosynthesis of RFOs; it has therefore been postulated that galactinol synthase might be the committed and regulatory step for the synthesis of these compounds. The following step consists in the transfer of galactosyl units from galactinol to sucrose to form raffinose, the first RFO of the series. The enzyme catalyzing this reaction is known as raffinose synthase (galactinol:sucrose 6-galactosyltransferase). Stachyose is formed by the additional incorporation of a galactosyl unit to raffinose by a stachyose synthase (galactinol:raffinose 6-galactosyltransferase).
